AMP biosynthesis via de novo pathway in Thiorhodococcus mannitoliphagus

Class: Purine metabolism. Proteins placed by automatic annotation (unreviewed entries).

Sub-pathway: AMP from IMP
Step 1 of 2: adenylosuccinate synthase (EC 6.3.4.4). Genes: purA (G3480_11135, A0A6P1DS24)
  IMP + L-aspartate + GTP = N(6)-(1,2-dicarboxyethyl)-AMP + GDP + phosphate + 2 H(+) [RHEA:15753]
Step 2 of 2: adenylosuccinate lyase (EC 4.3.2.2). Genes: purB (G3480_01425, A0A6P1DL80)
  (2S)-2-[5-amino-1-(5-phospho-beta-D-ribosyl)imidazole-4-carboxamido]succinate = 5-amino-1-(5-phospho-beta-D-ribosyl)imidazole-4-carboxamide + fumarate [RHEA:23920]
  N(6)-(1,2-dicarboxyethyl)-AMP = fumarate + AMP [RHEA:16853]
